Organism: Arabidopsis lyrata
Source: PlantRegMap
Method: promoter scan with the factor's binding motif, no further support

Genes with the motif in their promoter (313):
346948, 475258, 924060, 944969, 926503, 492461, 949262, 949288, 943817, 945746, 927816, 488018, 938088, 489948, 898672, 483266, 939225, 919650, 332020, 929635, 920502, 900450, 934693, 495841, 482856,
330573, 473807, 896538, 491863, 929227, 914665, 896927, 934788, 491082, 892987, 940982, 311931, 925774, 471083, 477067, 911457, 487477, 478451, 470231, 471517, 934407, 480126, 921494, 952562, 472435,
493967, 482998, 911863, 488089, 924984, 936421, 479775, 927989, 313693, 472690, 480099, 488017, 333419, 312416, 472649, 497026, 332964, 933830, 905866, 487268, 479256, 914090, 342698, 911203, 935973,
909279, 474186, 908546, 936976, 492539, 474113, 358114, 905913, 490351, 925881, 950621, 490648, 483035, 926757, 892672, 915766, 359345, 490965, 472363, 491549, 315321, 919445, 937352, 477565, 493314,
483465, 487029, 495634, 493422, 324045, 490499, 925439, 890997, 475048, 349525, 495629, 333642, 476668, 952573, 930827, 491882, 918881, 475095, 949205, 489205, 354795, 925759, 489943, 906672, 889830,
925372, 913581, 488994, 916900, 494332, 472103, 915341, 478862, 911743, 952051, 493283, 484465, 908232, 942841, 905418, 345606, 481426, 485868, 889429, 948566, 342087, 890123, 907594, 494475, 905841,
488230, 919401, 480100, 942912, 935645, 488960, 347467, 333017, 921218, 492891, 950713, 474078, 471887, 948849, 479559, 317879, 911263, 915598, 909905, 930696, 344996, 487814, 930399, 488432, 891097,
935949, 905724, 496062, 342633, 483262, 480771, 489969, 314445, 930814, 496166, 896918, 943821, 904497, 485893, 891428, 475185, 318430, 337666, 470964, 484261, 951646, 314020, 480794, 472079, 891646,
485214, 887669, 479216, 338432, 485874, 487163, 926504, 492684, 948554, 345628, 913044, 950836, 924399, 486927, 345605, 905861, 470726, 476731, 490949, 341908, 470051, 897452, 476918, 900133, 354984,
490829, 904690, 321523, 915427, 932981, 476006, 323349, 479889, 932698, 938833, 481209, 325538, 947419, 473842, 914882, 919369, 476235, 472163, 354764, 344261, 471888, 931207, 479493, 479268, 479745,
472923, 887535, 920163, 932062, 947242, 920679, 940544, 906059, 476813, 470785, 924653, 914427, 473473, 492683, 491864, 482585, 489646, 929107, 940659, 915851, 934672, 924047, 474364, 474212, 472771,
928954, 481081, 479746, 488949, 939586, 327672, 354079, 909676, 326529, 905966, 333308, 946177, 928191, 494937, 485907, 887596, 888853, 940493, 900805, 901220, 490353, 915980, 912493, 900254, 347890,
901473, 948768, 907240, 480329, 934849, 947330, 891335, 341528, 904936, 895327, 889845, 916048, 480432

Regulon: 935089 targets
